Organism: Physcomitrium patens
Source: MapMan bin assignment (MapMan store resource 542)

Genes assigned to this bin (4):
pp3c6_18710v3.1, pp3c23_14070v3.1, pp3c24_840v3.1, pp3c24_890v3.1

MapMan bin: Solute transport > carrier-mediated transport > maltose transporter (MEX)
Identifier: 24.2.14
Parent bin: Solute transport > carrier-mediated transport
